MapMan bin: Phytohormone action > auxin > biosynthesis > indole-3-acetamide (IAM) pathway > indole-3-acetamide hydrolase
Species: Cardamine hirsuta
Database: MapMan bin assignment (PLAZA 5.0)
Identifier: 11.2.1.2.1
Parent bin: Phytohormone action > auxin > biosynthesis > indole-3-acetamide (IAM) pathway

Genes assigned to this bin (1):
- CARHR008880
